Vitamin B6 metabolism - Piscibacter tructae 9N8
KEGG pathway ptra00750
Organism: Piscibacter tructae 9N8
Projected from a reference pathway through KEGG orthologs, so not all of it need apply to this organism.
Only part of this genome's gene assignments is listed here.
Class: Metabolism > Metabolism of cofactors and vitamins

## Reactions
* D-Ribose 5-phosphate + D-Glyceraldehyde 3-phosphate + L-Glutamine => Pyridoxal phosphate. D-Ribose 5-phosphate + D-Glyceraldehyde 3-phosphate + L-Glutamine <=> Pyridoxal phosphate + L-Glutamate + 3 H2O + Orthophosphate (R10089, EC 4.3.3.6). Catalysed by pyridoxal 5'-phosphate synthase pdxS subunit: pdxS (F9N8_02190).
